Organism: Candidatus Pelagisphaera phototrophica, genome GCF_014529625.1 (Verrucomicrobiota); 37 of 67 orthologous groups of one pathway present.

- DusA, tRNA-dihydrouridine synthase (COG0042; EC 1.3.1.91): GA004_RS00735 (WP_283395372.1, 364 aa), GA004_RS05865 (WP_283396377.1, 348 aa)
- MiaA, tRNA A37 N6-isopentenylltransferase MiaA (COG0324; EC 2.5.1.75): GA004_RS15775 (WP_283394840.1, 309 aa)
- MiaB, tRNA A37 methylthiotransferase MiaB (COG0621; EC 2.8.4.3): GA004_RS01150 (WP_283395452.1, 454 aa), GA004_RS09140 (WP_283393548.1, 440 aa)
- TsaB, tRNA A37 threonylcarbamoyladenosine modification protein TsaB (COG1214): GA004_RS12475 (WP_283394199.1, 227 aa)
- TsaC, tRNA A37 threonylcarbamoyladenosine synthetase subunit TsaC/SUA5/YrdC (COG0009; EC 2.7.7.87): GA004_RS00165 (WP_283395260.1, 325 aa)
- TsaD, tRNA A37 threonylcarbamoyltransferase TsaD (COG0533; EC 2.3.1.234): GA004_RS06025 (WP_283396409.1, 343 aa)
- TsaE, tRNA A37 threonylcarbamoyladenosine biosynthesis protein TsaE (COG0802): GA004_RS09125 (WP_283393545.1, 145 aa)
- TcdA, tRNA A37 threonylcarbamoyladenosine dehydratase (COG1179): GA004_RS13170 (WP_283394336.1, 255 aa)
- Bud32, tRNA A37 threonylcarbamoyltransferase component Bud32 (COG3642): GA004_RS05625 (WP_283396329.1, 252 aa), GA004_RS08865 (WP_283393497.1, 144 aa)
- TrmB, tRNA G46 N7-methylase TrmB (COG0220; EC 2.1.1.33): GA004_RS01950 (WP_283395607.1, 208 aa)
- TrmD, tRNA G37 N-methylase TrmD (COG0336; EC 2.1.1.228): GA004_RS15850 (WP_283394854.1, 223 aa)
- MnmA, tRNA U34 2-thiouridine synthase MnmA/TrmU, contains the PP-loop ATPase domain (COG0482; EC 2.8.1.13): GA004_RS04045 (WP_283396018.1, 359 aa)
- MnmE, tRNA U34 5-carboxymethylaminomethyl modifying GTPase MnmE/TrmE (COG0486): GA004_RS01930 (WP_283395603.1, 452 aa)
- MnmG, tRNA U34 5-carboxymethylaminomethyl modifying enzyme MnmG/GidA (COG0445): GA004_RS01935 (WP_283395604.1, 617 aa)
- PcnB, tRNA nucleotidyltransferase/poly(A) polymerase (COG0617; EC 2.7.7.72): GA004_RS01865 (WP_283395590.1, 474 aa)
- QueA, S-adenosylmethionine:tRNA-ribosyltransferase-isomerase (queuine synthetase) (COG0809; EC 2.4.99.17): GA004_RS08890 (WP_283393502.1, 367 aa)
- QueC, 7-cyano-7-deazaguanine synthase (queuosine biosynthesis) (COG0603; EC 6.3.4.20): GA004_RS07695 (WP_283396743.1, 245 aa), GA004_RS09530 (WP_283393625.1, 189 aa)
- QueD, 6-pyruvoyl-tetrahydropterin synthase (COG0720; EC 4.1.2.50): GA004_RS07700 (WP_283396744.1, 149 aa)
- QueE, 7-carboxy-7-deazaguanine synthase NrdG/QueE (COG0602; EC:4.3.99.3): GA004_RS07705 (WP_283396745.1, 225 aa)
- QueFC, NADPH-dependent 7-cyano-7-deazaguanine reductase QueF, C-terminal domain (COG0780; EC 1.7.1.13): GA004_RS15720 (WP_283394829.1, 125 aa)
- QueG, Epoxyqueuosine reductase QueG (queuosine biosynthesis) (COG1600; EC 1.17.99.6): GA004_RS14245 (WP_283394544.1, 401 aa)
- Gcd14, tRNA A58 N-methylase Trm61 (COG2519; EC 2.1.1.220): GA004_RS14255 (WP_283394546.1, 548 aa)
- SpoU, tRNA G18 (ribose-2'-O)-methylase SpoU (COG0566; EC 2.1.1.34): GA004_RS03045 (WP_283395822.1, 271 aa), GA004_RS03350 (WP_283395882.1, 290 aa)
- TadA, tRNA(Arg) A34 adenosine deaminase TadA (COG0590; EC 3.5.4.33): GA004_RS07890 (WP_283396781.1, 177 aa), GA004_RS13625 (WP_283394424.1, 158 aa)
- RluF, tRNA(Tyr)-35 pseudouridylate synthase RluF (COG1187): GA004_RS06335 (WP_283396472.1, 250 aa)
- Tgt, Queuine/archaeosine tRNA-ribosyltransferase (COG0343; EC 2.4.2.29): GA004_RS16355 (WP_283394954.1, 403 aa)
- TilS, tRNA(Ile)-lysidine synthase TilS/MesJ or tRNA-C32 2-thiocytidine synthase TtcA (COG0037; EC 6.3.4.19;EC 2.8.1.-): GA004_RS12015 (WP_283396978.1, 460 aa)
- Trm4, tRNA-C34 or C48 C5-methylase Trm4/Trm9 (COG0144; EC:2.1.1.229;EC 2.1.1.-): GA004_RS14590 (WP_283394611.1, 424 aa), GA004_RS17605 (WP_283395192.1, 416 aa)
- TrmA, tRNA/tmRNA/rRNA uracil-C5-methylase, TrmA/RlmC/RlmD family (COG2265; EC 2.1.1.35;EC 2.1.1.189;EC 2.1.1.190): GA004_RS02165 (WP_283395650.1, 420 aa)
- Dcm, tRNA-C38 C5-methylase DNMT2/TRDMT1 (COG0270; EC 2.1.1.204): GA004_RS00845 (WP_283395391.1, 328 aa)
- CmoB, tRNA-U34 carboxymethyltransferase CmoB (COG0500; EC 2.5.1.-): GA004_RS04810 (WP_283396169.1, 211 aa), GA004_RS10675 (WP_283393848.1, 193 aa)
- CmoM, tRNA-U34 5-carboxymethoxyuridine methylase CmoM (COG2227; EC:2.1.1.-): GA004_RS00875 (WP_283395397.1, 399 aa), GA004_RS03065 (WP_283395826.1, 257 aa), GA004_RS03070 (WP_283395827.1, 237 aa), GA004_RS10300 (WP_283393775.1, 251 aa)
- TapT, tRNA-U47 aminocarboxypropyltransferase TapT (COG1187; EC:2.5.1.25): GA004_RS06335 (WP_283396472.1, 250 aa)
- TrmL, tRNA(Leu) C34 or U34 (ribose-2'-O)-methylase TrmL, contains SPOUT domain (COG0219; EC 2.1.1.207): GA004_RS12025 (WP_283394110.1, 154 aa)
- Trm14, tRNA-G6 N2-methylase Trm14 (COG0116; EC 2.1.1.256): GA004_RS15135 (WP_283394718.1, 397 aa)
- TruA, tRNA-U38,U39,U40 pseudouridine synthase TruA (COG0101; EC 5.4.99.12): GA004_RS08220 (WP_283396845.1, 243 aa)
- TruB, tRNA-U55 pseudouridine synthase TruB (COG0130; EC 5.4.99.25): GA004_RS15945 (WP_283394873.1, 240 aa)
Not found in this genome: MiaE (COG4445), Pcc1 (COG2892), Trm11 (COG1041), MnmC (COG4121), CCA1 (COG1746), Cgi121 (COG1617), Pus10 (COG1258), SEN2 (COG1676), SelU (COG2603), Tan1 (COG1818), Thg1 (COG4021), TiaS (COG1571), TmcA (COG1444), TmcAL (COG1323), Trl1 (COG5324), Trm5 (COG2520), Trm7 (COG0293), TrmFO (COG1206), TrmJ (COG0565), TrmK (COG2384), TrmN6 (COG4123), TrmO (COG1720), TrmR (COG4122), TrmY (COG1901), Trm1 (COG1867), Trm10 (COG2419), TruD (COG0585), Tyw1 (COG0731), Tyw3 (COG1590),  (COG2117)

Pathway or system: tRNA modification.
